LOC101508093 targets
Cicer arietinum, PlantRegMap

Product: trihelix transcription factor ASIL2
Method: promoter scan with the factor's binding motif, no further support

Genes with the motif in their promoter (528):
LOC101488281, LOC101488405, LOC101488410, LOC101488467, LOC101488480, LOC101488568, LOC101488701, LOC101488703, LOC101488710, LOC101488789, LOC101488803, LOC101488850, LOC101488877, LOC101488889, LOC101488938, LOC101489018, LOC101489052, LOC101489066, LOC101489072, LOC101489095, LOC101489110, LOC101489151, LOC101489193, LOC101489225, LOC101489260,
LOC101489261, LOC101489318, LOC101489438, LOC101489572, LOC101489627, LOC101489636, LOC101489670, LOC101489718, LOC101489753, LOC101489901, LOC101489935, LOC101489940, LOC101490032, LOC101490188, LOC101490198, LOC101490358, LOC101490378, LOC101490420, LOC101490428, LOC101490563, LOC101490571, LOC101490641, LOC101490678, LOC101490733, LOC101490801,
LOC101490808, LOC101490876, LOC101490881, LOC101490951, LOC101491034, LOC101491076, LOC101491229, LOC101491349, LOC101491377, LOC101491440, LOC101491707, LOC101491715, LOC101491747, LOC101491850, LOC101491858, LOC101491905, LOC101491965, LOC101491992, LOC101492041, LOC101492083, LOC101492394, LOC101492410, LOC101492628, LOC101492703, LOC101492717,
LOC101492725, LOC101492734, LOC101492776, LOC101492821, LOC101492831, LOC101492923, LOC101492979, LOC101493167, LOC101493297, LOC101493361, LOC101493365, LOC101493386, LOC101493398, LOC101493406, LOC101493420, LOC101493421, LOC101493456, LOC101493519, LOC101493534, LOC101493569, LOC101493587, LOC101493602, LOC101493628, LOC101493707, LOC101493751,
LOC101493804, LOC101493915, LOC101493917, LOC101493947, LOC101494215, LOC101494357, LOC101494365, LOC101494460, LOC101494505, LOC101494614, LOC101494680, LOC101494707, LOC101494771, LOC101494816, LOC101494873, LOC101494895, LOC101494918, LOC101494998, LOC101495029, LOC101495079, LOC101495133, LOC101495181, LOC101495253, LOC101495294, LOC101495307,
LOC101495330, LOC101495334, LOC101495350, LOC101495359, LOC101495373, LOC101495411, LOC101495436, LOC101495532, LOC101495678, LOC101495704, LOC101495808, LOC101495853, LOC101495919, LOC101496027, LOC101496072, LOC101496148, LOC101496181, LOC101496188, LOC101496256, LOC101496359, LOC101496486, LOC101496533, LOC101496543, LOC101496594, LOC101496649,
LOC101496696, LOC101496720, LOC101496821, LOC101496842, LOC101496915, LOC101496917, LOC101497003, LOC101497200, LOC101497361, LOC101497426, LOC101497485, LOC101497511, LOC101497618, LOC101497777, LOC101497804, LOC101497827, LOC101497863, LOC101497890, LOC101497949, LOC101497991, LOC101498008, LOC101498017, LOC101498021, LOC101498087, LOC101498211,
LOC101498270, LOC101498272, LOC101498321, LOC101498329, LOC101498368, LOC101498482, LOC101498515, LOC101498528, LOC101498598, LOC101498607, LOC101498611, LOC101498709, LOC101498860, LOC101498881, LOC101498934, LOC101498984, LOC101499134, LOC101499267, LOC101499281, LOC101499315, LOC101499428, LOC101499443, LOC101499473, LOC101499506, LOC101499514,
LOC101499593, LOC101499699, LOC101499742, LOC101499765, LOC101499838, LOC101499865, LOC101499932, LOC101500059, LOC101500082, LOC101500184, LOC101500235, LOC101500269, LOC101500426, LOC101500785, LOC101500796, LOC101500876, LOC101500961, LOC101501058, LOC101501077, LOC101501083, LOC101501149, LOC101501193, LOC101501296, LOC101501298, LOC101501410,
LOC101501421, LOC101501464, LOC101501558, LOC101501573, LOC101501580, LOC101501599, LOC101501606, LOC101501621, LOC101501627, LOC101501686, LOC101501834, LOC101501963, LOC101502108, LOC101502127, LOC101502195, LOC101502261, LOC101502306, LOC101502334, LOC101502401, LOC101502478, LOC101502501, LOC101502554, LOC101502643, LOC101502692, LOC101502709,
LOC101502773, LOC101502784, LOC101502855, LOC101502904, LOC101502946, LOC101503026, LOC101503287, LOC101503352, LOC101503431, LOC101503493, LOC101503495, LOC101503621, LOC101503639, LOC101503684, LOC101503743, LOC101504071, LOC101504085, LOC101504236, LOC101504263, LOC101504298, LOC101504311, LOC101504372, LOC101504516, LOC101504524, LOC101504542,
LOC101504612, LOC101504631, LOC101504677, LOC101504683, LOC101504729, LOC101504761, LOC101504804, LOC101504849, LOC101505039, LOC101505042, LOC101505056, LOC101505084, LOC101505154, LOC101505176, LOC101505180, LOC101505243, LOC101505309, LOC101505338, LOC101505398, LOC101505476, LOC101505500, LOC101505534, LOC101505550, LOC101505611, LOC101505683,
LOC101505892, LOC101505912, LOC101505982, LOC101506000, LOC101506127, LOC101506138, LOC101506149, LOC101506175, LOC101506179, LOC101506180, LOC101506235, LOC101506354, LOC101506427, LOC101506432, LOC101506498, LOC101506500, LOC101506509, LOC101506628, LOC101506635, LOC101506985, LOC101507120, LOC101507162, LOC101507163, LOC101507242, LOC101507308,
LOC101507440, LOC101507473, LOC101507492, LOC101507520, LOC101507536, LOC101507638, LOC101507656, LOC101507754, LOC101507784, LOC101507822, LOC101507965, LOC101508023, LOC101508024, LOC101508086, LOC101508122, LOC101508130, LOC101508148, LOC101508164, LOC101508304, LOC101508382, LOC101508488, LOC101508578, LOC101508637, LOC101508709, LOC101508750,
LOC101508771, LOC101508813, LOC101508827, LOC101508896, LOC101508916, LOC101508976, LOC101509122, LOC101509181, LOC101509209, LOC101509265, LOC101509278, LOC101509322, LOC101509425, LOC101509460, LOC101509558, LOC101509567, LOC101509750, LOC101509772, LOC101509812, LOC101509823, LOC101509829, LOC101509959, LOC101509971, LOC101510143, LOC101510156,
LOC101510157, LOC101510227, LOC101510372, LOC101510452, LOC101510516, LOC101510599, LOC101510621, LOC101510631, LOC101510632, LOC101510672, LOC101510680, LOC101510801, LOC101510833, LOC101510836, LOC101510897, LOC101510954, LOC101510955, LOC101510988, LOC101511042, LOC101511047, LOC101511098, LOC101511109, LOC101511138, LOC101511180, LOC101511325,
LOC101511415, LOC101511485, LOC101511571, LOC101511604, LOC101511632, LOC101511635, LOC101511727, LOC101511742, LOC101511805, LOC101511869, LOC101511885, LOC101511939, LOC101511957, LOC101511998, LOC101512073, LOC101512091, LOC101512176, LOC101512223, LOC101512543, LOC101512602, LOC101512615, LOC101512643, LOC101512662, LOC101512796, LOC101512844,
LOC101513026, LOC101513031, LOC101513061, LOC101513081, LOC101513302, LOC101513317, LOC101513319, LOC101513324, LOC101513339, LOC101513361, LOC101513416, LOC101513421, LOC101513460, LOC101513795, LOC101513834, LOC101513938, LOC101513944, LOC101514064, LOC101514179, LOC101514207, LOC101514238, LOC101514249, LOC101514306, LOC101514355, LOC101514374,
LOC101514434, LOC101514453, LOC101514523, LOC101514548, LOC101514558, LOC101514584, LOC101514595, LOC101514810, LOC101514833, LOC101515078, LOC101515079, LOC101515084, LOC101515105, LOC101515146, LOC101515208, LOC101515249, LOC101515310, LOC101515315, LOC101515343, LOC101515430, LOC101515463, LOC101515548, LOC101515631, LOC101515747, LOC105851095,
LOC105851212, LOC105851360, LOC105851372, LOC105851421, LOC105851558, LOC105851645, LOC105851673, LOC105851690, LOC105851696, LOC105851736, LOC105851811, LOC105851814, LOC105851863, LOC105851920, LOC105851962, LOC105852012, LOC105852087, LOC105852099, LOC105852101, LOC105852102, LOC105852140, LOC105852160, LOC105852181, LOC105852230, LOC105852231,
LOC105852252, LOC105852304, LOC105852328, LOC105852367, LOC105852409, LOC105852478, LOC105852522, LOC105852577, LOC105852631, LOC105852662, LOC105852771, LOC105852860, LOC105852888, LOC105852895, LOC105852986, LOC105853036, LOC105853072, LOC105853093, LOC105853095, LOC105853117, TRNAD-GUC, TRNAE-CUC, TRNAK-UUU, TRNAL-UAG, TRNAN-GUU,
TRNAT-UGU, TRNAV-CAC, UGT92G3
